Guanine degradation in Hydrogenophaga pseudoflava

Class: Purine metabolism. Proteins placed by automatic annotation (unreviewed entries).

Sub-pathway: xanthine from guanine
Step 1 of 1: guanine deaminase (EC 3.5.4.3). Genes: guaD (HPF_05915, A0A4P6X0F9)
  guanine + H2O + H(+) = xanthine + NH4(+) [RHEA:14665]
